Upstream protein: TRIM27
Organism: Homo sapiens
Modification: phosphorylation
Evidence: text mining, prediction, high-throughput screens or automatic expansion of pathway diagrams; not curated as such by hand; the effect may be indirect
Protein name: Zinc finger protein RFP

Proteins and sites reported downstream:
STAT3: Tyr705 [REACH; PMID 30143645]